Pathway: Vitamin B6 metabolism - Tetragenococcus koreensis
KEGG pathway tkr00750
Organism: Tetragenococcus koreensis (Prokaryotes > Bacteria > Bacilli > Tetragenococcus)
Genes are placed on KEGG's reference pathway by orthology. The organism may not use every step.
Class: Metabolism > Metabolism of cofactors and vitamins

Reactions
  2-Oxo-3-hydroxy-4-phosphobutanoate <=> O-Phospho-4-hydroxy-L-threonine. O-Phospho-4-hydroxy-L-threonine + 2-Oxoglutarate <=> 2-Oxo-3-hydroxy-4-phosphobutanoate + L-Glutamate (R05085, EC 2.6.1.52). Catalysed by phosphoserine aminotransferase: C7K43_10815.
  Pyridoxine phosphate => Pyridoxal phosphate. Pyridoxine phosphate + Oxygen <=> Hydrogen peroxide + Pyridoxal phosphate (R00278, EC 1.4.3.5). Catalysed by pyridoxamine 5'-phosphate oxidase: C7K43_05750.
  O-Phospho-4-hydroxy-L-threonine => 4-Hydroxy-L-threonine. O-Phospho-4-hydroxy-L-threonine + H2O <=> 4-Hydroxy-L-threonine + Orthophosphate (R05086, EC 4.2.3.1). Catalysed by threonine synthase: C7K43_03690.
  Pyridoxal => Pyridoxal phosphate. ATP + Pyridoxal <=> ADP + Pyridoxal phosphate (R00174, EC 2.7.1.35). Catalysed by pyridoxine kinase: thiD (C7K43_07930).
  Pyridoxine <=> Pyridoxal. Pyridoxine + Oxygen <=> Pyridoxal + Hydrogen peroxide (R01711, EC 1.4.3.5). Catalysed by pyridoxamine 5'-phosphate oxidase: C7K43_05750.
  Pyridoxine => Pyridoxine phosphate. ATP + Pyridoxine <=> ADP + Pyridoxine phosphate (R01909, EC 2.7.1.35). Catalysed by pyridoxine kinase: thiD.
  Pyridoxamine phosphate => Pyridoxal phosphate. Pyridoxamine phosphate + H2O + Oxygen <=> Pyridoxal phosphate + Ammonia + Hydrogen peroxide (R00277, EC 1.4.3.5). Catalysed by pyridoxamine 5'-phosphate oxidase: C7K43_05750.
  Pyridoxamine <=> Pyridoxal. Pyridoxamine + H2O + Oxygen <=> Pyridoxal + Ammonia + Hydrogen peroxide (R01710, EC 1.4.3.5). Catalysed by pyridoxamine 5'-phosphate oxidase: C7K43_05750.
  Pyridoxamine => Pyridoxamine phosphate. ATP + Pyridoxamine <=> ADP + Pyridoxamine phosphate (R02493, EC 2.7.1.35). Catalysed by pyridoxine kinase: thiD.
